# Cell division > cell cycle organisation > metaphase to anaphase transition > Anaphase-Promoting Complex/Cyclosome (APC/C)-dependent ubiquitination > APC/C E3 ubiquitin protein ligase complex > arc lamp subcomplex > component APC6

Organism: Marchantia polymorpha
Source: MapMan bin assignment (MapMan store resource 538)

Genes assigned to this bin (1):
- mapoly0145s0019

Identifier: 13.2.4.1.1.2.2
Parent bin: Cell division > cell cycle organisation > metaphase to anaphase transition > Anaphase-Promoting Complex/Cyclosome (APC/C)-dependent ubiquitination > APC/C E3 ubiquitin protein ligase complex > arc lamp subcomplex
